Organism: Paenibacillus tyrphae. Proteins placed by automatic annotation (unreviewed entries).

Other members. Genes: ET33_07970 (A0A081P1U0), ET33_13110 (A0A081PAA4)

Pathway: Fe-Mo cofactor biosynthesis (cofactor biosynthesis) in Paenibacillus tyrphae.
